Organism: Cenchrus purpureus
Source: MapMan bin assignment (PLAZA 5.0)

Genes assigned to this bin (1):
- GWHGAORA034355

MapMan bin: Protein biosynthesis > organelle machinery > plastidial ribosome > large ribosomal subunit proteome > component psPSRP5
Identifier: 17.7.2.1.32
Parent bin: Protein biosynthesis > organelle machinery > plastidial ribosome > large ribosomal subunit proteome
